Pathway: map04900 - Bradysia coprophila
KEGG pathway bcoo04900
Organism: Bradysia coprophila (Eukaryotes > Animals > Insects > Diptera)
The steps and any description are KEGG's general ones. This genome's genes are matched to them by orthology.

Genes:
- 119081235: 3 beta-hydroxysteroid dehydrogenase/Delta 5-->4-isomerase type 2 [K00070; EC 1.1.1.145, 5.3.3.1]
- 119076540: sepiapterin reductase [K00072; EC 1.1.1.153]
- Dhpr (119084305): dihydropteridine reductase [K00357; EC 1.5.1.34]
- ple (119083661): tyrosine 3-monooxygenase isoform X1 [K00501; EC 1.14.16.2]
- Pi3K92E (119079340): phosphatidylinositol 4,5-bisphosphate 3-kinase catalytic subunit beta isoform [K00922; EC 2.7.1.153]
- 119066669: lipase 1-like [K01052; EC 3.1.1.13]
- 119068084: gastric triacylglycerol lipase-like isoform X1 [K01052; EC 3.1.1.13]
- 119068303: lipase 3-like [K01052; EC 3.1.1.13]
- 119073304: lipase member K-like [K01052; EC 3.1.1.13]
- 119077271: lipase 3-like [K01052; EC 3.1.1.13]
- 119085811: lipase 3-like [K01052; EC 3.1.1.13]
- Pu (119072046): GTP cyclohydrolase 1 isoform X1 [K01495; EC 3.5.4.16]
- 119072250: aromatic-L-amino-acid decarboxylase isoform X1 [K01593; EC 4.1.1.28, 4.1.1.105]
- pr (119075676): 6-pyruvoyl tetrahydrobiopterin synthase [K01737; EC 4.2.3.12, 4.1.2.50]
- Pi3K21B (119085220): phosphatidylinositol 3-kinase regulatory subunit gamma [K02649]
- 119074966: glycogen synthase kinase-3 beta-like isoform X1 [K03083; EC 2.7.11.26]
- 119076501: protein kinase shaggy-like [K03083; EC 2.7.11.26]
- 119068977: heat shock 70 kDa protein cognate 2-like [K03283]
- 119070753: heat shock protein 70 B2-like [K03283]
- 119070754: heat shock protein 70 B2-like [K03283]
- 119072554: heat shock protein 70 B2-like [K03283]
- Hsc70-4 (119072742): heat shock 70 kDa protein cognate 4 [K03283]
- 119073339: heat shock cognate 71 kDa protein-like [K03283]
- 119077369: heat shock 70 kDa protein-like [K03283]
- Hsp83 (119080004): heat shock protein 83 [K04079]
- Dop2R (119076894): dopamine D2-like receptor isoform X1 [K04145]
- 119077148: probable G-protein coupled receptor 83 [K04200]
- TkR86C (119068559): tachykinin-like peptides receptor 86C isoform X1 [K04224]
- 119084486: tachykinin-like peptides receptor 99D [K04224]
- Lgr1 (119080404): follicle-stimulating hormone receptor isoform X1 [K04249]
- AkhR (119066255): gonadotropin-releasing hormone receptor isoform X1 [K04280]
- Dsor1 (119077584): dual specificity mitogen-activated protein kinase kinase dSOR1 [K04368; EC 2.7.12.2]
- rl (119082390): mitogen-activated protein kinase ERK-A [K04371; EC 2.7.11.24]
- crc (119075668): cyclic AMP-dependent transcription factor ATF-4 [K04374]
- hop (119082295): tyrosine-protein kinase hopscotch isoform X1 [K04447; EC 2.7.10.2]
- Jra (119073609): transcription factor AP-1 [K04448]
- Akt (119076679): RAC serine/threonine-protein kinase [K04456; EC 2.7.11.1]
- nej (119070361): CREB-binding protein [K04498; EC 2.3.1.48]
- Med (119067906): mothers against decapentaplegic homolog 4 [K04501]
- Galphao (119073873): guanine nucleotide-binding protein G(o) subunit alpha [K04534]
- Gbeta13F (119078492): guanine nucleotide-binding protein G(I)/G(S)/G(T) subunit beta-1 [K04536]
- Gbeta5 (119074384): guanine nucleotide-binding protein subunit beta-5 [K04539]
- Ggamma30A (119078487): guanine nucleotide-binding protein G(I)/G(S)/G(O) subunit gamma-13 [K04547]
- 119079432: diuretic hormone receptor-like isoform X1 [K04578]
- Dh44-R1 (119079434): diuretic hormone receptor-like isoform X1 [K04578]
- Galphai (119079677): guanine nucleotide-binding protein G(i) subunit alpha [K04630]
- Galphas (119078996): guanine nucleotide-binding protein G(s) subunit alpha [K04632]
- 119084471: guanine nucleotide-binding protein G(q) subunit alpha [K04634]
- Smr (119084021): nuclear receptor co-repressor 1 [K04650]
- sax (119073847): activin receptor type-1 isoform X1 [K04675; EC 2.7.11.30]
- Ca-alpha1D (119084999): voltage-dependent calcium channel L type alpha-1D [K04851]
- Ca-alpha1T (119068954): voltage-dependent calcium channel T type alpha-1G [K04854]
- slo (119067844): potassium large conductance calcium-activated channel subfamily M alpha member 1 [K04936]
- 119069894: gamma-aminobutyric acid receptor subunit alpha [K05175]
- GluRIB (119069597): glutamate receptor 3 [K05199]
- Nmdar1 (119068882): glutamate receptor ionotropic, NMDA 1 [K05208]
- Nmdar2 (119069478): glutamate receptor ionotropic, NMDA 2B [K05210]
- 119079976: glutamate receptor ionotropic, NMDA 3A [K05213]
- Plc21C (119066414): 1-phosphatidylinositol 4,5-bisphosphate phosphodiesterase classes I and II isoform X1 [K05858; EC 3.1.4.11]
- norpA (119071991): 1-phosphatidylinositol 4,5-bisphosphate phosphodiesterase isoform X1 [K05858; EC 3.1.4.11]
- CrebB (119068881): cyclic AMP-responsive element-binding protein 1 [K05870]
- HDAC1 (119083677): histone deacetylase HDAC1 [K06067; EC 3.5.1.98]
- 119075947: hormone-sensitive lipase-like [K07188; EC 3.1.1.79]
- SREBP (119085704): sterol regulatory element-binding protein 2 [K07197]
- mTor (119082741): serine/threonine-protein kinase Tor [K07203; EC 2.7.11.1]
- 119069760: tubulin beta chain-like isoform X1 [K07375]
- 119082354: tubulin beta-1 chain [K07375]
- 119082474: aromatase-like [K07434; EC 1.14.14.14]
- rut (119081617): Ca(2+)/calmodulin-responsive adenylate cyclase isoform X1 [K08041; EC 4.6.1.1]
- Ac76E (119078357): adenylate cyclase type 2 isoform X1 [K08042; EC 4.6.1.1]
- Ac3 (119075649): adenylate cyclase type 3 isoform X1 [K08043; EC 4.6.1.1]
- Ac78C (119084184): adenylyl cyclase 78C isoform X1 [K08048; EC 4.6.1.1]
- Ac13E (119070332): adenylate cyclase type 9 isoform X1 [K08049; EC 4.6.1.1]
- kar (119069071): MFS transporter, MCT family, solute carrier family 16 (monocarboxylic acid transporters), member 10 [K08187]
- Hr38 (119085177): nuclear receptor subfamily 4 group A member 2 [K08558]
- scro (119068250): homeobox protein Nkx-2.1 [K09342]
- Lim3 (119072256): LIM homeobox protein 3/4 [K09374]
- 119081974: forkhead box protein L [K09405]
- 119070657: G1/S-specific cyclin-D2-like [K10151]
- 119084775: signal transducer and activator of transcription 5A-like [K11224]
- 119081357: estradiol 17-beta-dehydrogenase 8-like [K13370; EC 1.1.1.62, 1.1.1.239]
- Duox (119081949): dual oxidase [K13411; EC 1.6.3.1, 1.11.1.-]
- put (119082136): activin receptor type-2A isoform X1 [K13596; EC 2.7.11.30]
- MED1 (119071526): mediator of RNA polymerase II transcription subunit 1 [K15144]
- MED14 (119079935): mediator of RNA polymerase II transcription subunit 14 [K15156]
- chico (119082059): insulin receptor substrate 1 [K16172]
- 119067585: insulin-like growth factor-binding protein complex acid labile subunit [K17256]
- grn (119067360): GATA-binding protein 2 [K17894]
- Actbeta (119081005): inhibin beta B chain [K22687]
- Smox (119076747): mothers against decapentaplegic homolog 3 [K23605]
